Protein glycosylation in Aliterella atlantica CENA595

Class: Protein modification. Proteins placed by automatic annotation (unreviewed entries).

Other members. Genes: UH38_13580 (A0A0D8ZS43)
